Organism: Moritella yayanosii. Proteins placed by automatic annotation (unreviewed entries).

Member: preQ1 synthase (EC 1.7.1.13). Genes: queF (MORIYA_3577, A0A330LT47)
  7-aminomethyl-7-carbaguanine + 2 NADP(+) = 7-cyano-7-carbaguanine + 2 NADPH + 3 H(+) [RHEA:13409]
Member: tRNA-guanosine(34) preQ1 transglycosylase (EC 2.4.2.29). Genes: tgt (MORIYA_2154, A0A330LQB6)
  7-aminomethyl-7-carbaguanine + guanosine(34) in tRNA = 7-aminomethyl-7-carbaguanosine(34) in tRNA + guanine [RHEA:24104]
Member: S-adenosylmethionine:tRNA ribosyltransferase-isomerase (EC 2.4.99.17). Genes: queA (MORIYA_2155, A0A330LPK4)
  7-aminomethyl-7-carbaguanosine(34) in tRNA + S-adenosyl-L-methionine = epoxyqueuosine(34) in tRNA + adenine + L-methionine + 2 H(+) [RHEA:32155]
Member: epoxyqueuosine reductase (EC 1.17.99.6). Genes: yjeS (MORIYA_2570, A0A330LS72)
  epoxyqueuosine(34) in tRNA + AH2 = queuosine(34) in tRNA + A + H2O [RHEA:32159]

Pathway: tRNA-queuosine biosynthesis (trna modification) in Moritella yayanosii.
